L-cysteine biosynthesis in Isoptericola variabilis 225

Class: Amino-acid biosynthesis. Proteins placed by automatic annotation (unreviewed entries).

Sub-pathway: L-cysteine from L-homocysteine and L-serine
Step 1 of 2: cystathionine beta-synthase (EC 4.2.1.22). Genes: Isova_2483 (F6FSN2)
  L-homocysteine + L-serine = L,L-cystathionine + H2O [RHEA:10112]
